MapMan bin: Protein homeostasis > protein quality control > ER Quality Control (ERQC) machinery > BiP chaperone system > co-chaperone (P58/ERdj6)
Species: Arabidopsis thaliana
Database: MapMan bin assignment (PLAZA 5.0)
Identifier: 19.1.1.2.3
Parent bin: Protein homeostasis > protein quality control > ER Quality Control (ERQC) machinery > BiP chaperone system

Genes assigned to this bin (1):
- P58IPK (DnaJ P58IPK-like protein)
